Gut microbiome atlas model msp_0976: Reactions with no subsystem (part 2 of 2)
Organism: unclassified Clostridiales 5 (metagenomic species pangenome msp_0976)
351 reactions.

- H2O + GQ1 => Neu5Ac + GT1b in the cytosol. Acylneuraminyl hydrolase (EC 3.2.1.18), no gene assigned.
- H2O + GT1b => Neu5Ac + GD1b in the cytosol. rxn03467 (EC 3.2.1.18), no gene assigned.
- H2O + 3-Chloroallyl aldehyde => 3 H+ + cis-3-Chloroacrylic acid in the cytosol. ADPglucose:sn-glycerol-3-phosphate 2-beta-D-glucosyltransferase (EC 1.2.1.3), no gene assigned.
- Isopentenyldiphosphate + all-trans-Hexaprenyl diphosphate => PPi + all-trans-Heptaprenyl diphosphate in the cytosol. trans-hexaprenyltranstransferase (EC 2.5.1.30), no gene assigned.
- Isopentenyldiphosphate + all-trans-Heptaprenyl diphosphate => PPi + Farnesylfarnesylgeraniol in the cytosol. rxn12008 (EC 2.5.1.-), no gene assigned.
- Isopentenyldiphosphate + Farnesylfarnesylgeraniol => PPi + Solanesyl diphosphate in the cytosol. (E)-octaprenyl-diphosphate:isopentenyl-diphosphate (EC 2.5.1.11), no gene assigned.
- Isopentenyldiphosphate + Solanesyl diphosphate => PPi + all trans Decaprenyl diphosphate in the cytosol. (E)-nonaprenyl-diphosphate:isopentenyl-diphosphatenonaprenyltranstransferase (EC 2.5.1.-), no gene assigned.
- Isopentenyldiphosphate + all trans Decaprenyl diphosphate => PPi + Bactoprenyl diphosphate in the cytosol. di-trans,poly-cis-decaprenyl-diphosphate:isopentenyl-diphosphate (EC 2.5.1.31), no gene assigned.
- Undecaprenyl-diphospho-N-acetylmuramoyl--N-acetylglucosamine-L-ala-D-glu-meso-2-6-diaminopimeloyl-D-ala-D-ala + two linked disacharide pentapeptide murein units (uncrosslinked, middle of chain) <=> Bactoprenyl diphosphate + three linked disacharide pentapeptide murein units (uncrosslinked, middle of chain) in the cytosol. murein polymerizing transglycosylase 2 (three linked units), no gene assigned.
- three linked disacharide pentapeptide murein units (uncrosslinked, middle of chain) <=> 2 D-Alanine + three disacharide linked murein units (pentapeptide crosslinked tetrapeptide (A2pm->D-ala) tetrapeptide corsslinked tetrapeptide (A2pm->D-ala)) (middle of chain) in the cytosol. murein crosslinking transpeptidase 1A:(A2pm->D-ala) (periplasm), no gene assigned.
- H2O + two disacharide linked murein units, pentapeptide crosslinked tetrapeptide (A2pm->D-ala) (middle of chain) <=> D-Alanine + two disacharide linked murein units, tetrapeptide corsslinked tetrapeptide (A2pm->D-ala) (middle of chain) in the cytosol. murein D,D-carboxypeptidase (murein5px4p) (periplasm) (EC 3.4.16.4), no gene assigned.
- H2O + three disacharide linked murein units (pentapeptide crosslinked tetrapeptide (A2pm->D-ala) tetrapeptide corsslinked tetrapeptide (A2pm->D-ala)) (middle of chain) <=> D-Alanine + three disacharide linked murein units (tetrapeptide crosslinked tetrapeptide (A2pm->D-ala) & tetrapeptide corsslinked tetrapeptide (A2pm->D-ala)) (middle of chain) in the cytosol. murein D,D-carboxypeptidase (murein5px4px4p) (periplasm) (EC 3.4.16.4), no gene assigned.
- H2O + two linked disacharide pentapeptide murein units (uncrosslinked, middle of chain) <=> D-Alanine + two linked disacharide pentapeptide and tetrapeptide murein units (uncrosslinked, middle of chain) in the cytosol. murein D,D-carboxypeptidase (murein5p5p) (periplasm) (EC 3.4.16.4), no gene assigned.
- H2O + two linked disacharide pentapeptide and tetrapeptide murein units (uncrosslinked, middle of chain) <=> D-Alanine + two linked disacharide tetrapeptide murein units (uncrosslinked, middle of chain) in the cytosol. murein D,D-carboxypeptidase (murein5p4p) (periplasm) (EC 3.4.16.4), no gene assigned.
- H2O + two linked disacharide pentapeptide and tripeptide murein units (uncrosslinked, middle of chain) <=> D-Alanine + two linked disacharide tetrapeptide and tripeptide murein units (uncrosslinked, middle of chain) in the cytosol. murein D,D-carboxypeptidase (murein5p3p) (periplasm) (EC 3.4.16.4), no gene assigned.
- H2O + two linked disacharide tetrapeptide and tripeptide murein units (uncrosslinked, middle of chain) <=> D-Alanine + two linked disacharide tripeptide murein units (uncrosslinked, middle of chain) in the cytosol. murein L,D-carboxypeptidase (murein4p3p) (periplasm) (EC 3.4.17.13), no gene assigned.
- 45 ATP + 45 D-Alanine + Prenol-45n teichoic acid => 45 PPi + 45 AMP + Prenol-45n teichoic acid-alanine substituted in the cytosol. D-alanine-poly(phosphoribitol) ligase (EC 6.1.1.13), no gene assigned.
- H2O + two disacharide linked murein units, pentapeptide crosslinked tetrapeptide (A2pm->D-ala) (middle of chain) <=> two linked disacharide pentapeptide and tetrapeptide murein units (uncrosslinked, middle of chain) in the cytosol. murein D,D-endopeptidase (murein5px4p) (periplasm), no gene assigned.
- NADH + 2 O2 + 2 NO => NAD + H+ + 2 Nitrate in the cytosol. nitric oxide, NAD(P)H2:oxygen oxidoreductase (EC 1.14.12.17), no gene assigned.
- NADPH + 2 O2 + 2 NO => NADP + H+ + 2 Nitrate in the cytosol. nitric oxide, NADPH2:oxygen oxidoreductase (EC 1.14.12.17), no gene assigned.
- TPP + D-Xylulose5-phosphate <=> Glyceraldehyde3-phosphate + 2-(1,2-Dihydroxyethyl)-TPP in the cytosol. D-xylulose-5-phosphate:thiamin diphosphate (EC 2.2.1.1, 2.2.1.3), no gene assigned.
- TPP + Sedoheptulose7-phosphate <=> ribose-5-phosphate + 2-(1,2-Dihydroxyethyl)-TPP in the cytosol. D-Sedoheptulose-7-phosphate:thiamin diphosphate (EC 2.2.1.1), no gene assigned.
- NADH + H+ + L-Sorbose => NAD + L-Iditol in the cytosol. L-iditol:NAD+ 2-oxidoreductase (EC 1.1.1.14), no gene assigned.
- H2O + 5'-Ribonucleotide => Phosphate + H+ + Ribonucleoside in the cytosol. 5'-ribonucleotide phosphohydrolase (EC 3.1.3.5), no gene assigned.
- NADPH + H+ + L-Sorbose => NADP + Sorbitol in the cytosol. D-glucitol:NADP+ oxidoreductase (EC 1.1.1.289), no gene assigned.
- ATP + CoA + H+ + fa1 => PPi + AMP + fa1coa in the cytosol. FACOAL140(ISO) (EC 6.2.1.3), no gene assigned.
- ATP + CoA + H+ + fa4 => PPi + AMP + fa4coa in the cytosol. FACOAL150(anteiso) (EC 6.2.1.3), no gene assigned.
- ATP + CoA + H+ + fa3 => PPi + AMP + fa3coa in the cytosol. FACOAL150(ISO) (EC 6.2.1.3), no gene assigned.
- ATP + CoA + H+ + fa6 => PPi + AMP + fa6coa in the cytosol. FACOAL160(ISO) (EC 6.2.1.3), no gene assigned.
- ATP + CoA + H+ + fa12 => PPi + AMP + fa12coa in the cytosol. FACOAL170(anteiso) (EC 6.2.1.3), no gene assigned.
- ATP + CoA + H+ + fa11 => PPi + AMP + fa11coa in the cytosol. FACOAL170(ISO) (EC 6.2.1.3), no gene assigned.
- H2S2O3 + O-Acetyl-L-serine + trdrd => Acetate + Sulfite + L-Cysteine + trdox in the cytosol. cysteine synthase (Thiosulfate) (EC 4.2.99.8, 2.5.1.47, 2.5.1.49), no gene assigned.
- NADH + NH3 + 2-Oxo acid => H2O + NAD + alpha-Amino acid in the cytosol. rxn05778 (EC 1.4.1.1, 1.4.1.2, 1.4.1.3, 1.4.1.4, 1.4.1.5, 1.4.1.7, 1.4.1.8, 1.4.1.9, 1.4.1.10, 1.4.1.12, 1.4.1.15, 1.4.1.19, 1.4.1.20), no gene assigned.
- NADPH + NH3 + 2-Oxo acid => H2O + NADP + alpha-Amino acid in the cytosol. rxn05779 (EC 1.4.1.1, 1.4.1.2, 1.4.1.3, 1.4.1.4, 1.4.1.5, 1.4.1.7, 1.4.1.8, 1.4.1.9, 1.4.1.10, 1.4.1.12, 1.4.1.15, 1.4.1.19, 1.4.1.20), no gene assigned.
- H2O + NAD + RCHO => NADH + Carboxylic acid + 2 H+ in the cytosol. Aldehyde:NAD+ oxidoreductase (EC 1.2.1.3), no gene assigned.
- NADPH + H+ + RCHO => NADP + 1-Alcohol in the cytosol. primary_alcohol:NADP+ oxidoreductase (EC 1.1.1.2, 1.1.1.71), no gene assigned.
- H2O + Phosphate monoester => Phosphate + Alcohol + H+ in the cytosol. Orthophosphoric-monoester phosphohydrolase (alkaline optimum) (EC 3.1.3.1, 3.1.3.2), no gene assigned.
- 2 S-Adenosyl-L-methionine + S + Dethiobiotin => 2 L-Methionine + BIOT + 2 5'-Deoxyadenosine in the cytosol. Dethiobiotin:sulfur sulfurtransferase (EC 2.8.1.6), no gene assigned.
- S-Adenosyl-L-methionine + Dihydroflavodoxin + [Formate C-acetyltransferase]-glycine <=> L-Methionine + 5'-Deoxyadenosine + Flavodoxin semiquinone + [Formate C-acetyltransferase]-glycin-2-yl radical in the cytosol. Formate acetyltransferase-glycine (EC 1.97.1.4), no gene assigned.
- 2 NADH + H+ + L-Histidine => H2O + 2 NAD + L-Histidinal in the cytosol. L-Histidinal:NAD+ oxidoreductase (EC 1.1.1.23), no gene assigned.
- 2 H2O + Lecithin => 2 Carboxylic acid + 2 H+ + Glycerophosphocholine in the cytosol. 2-Lysophosphatidylcholine acylhydrolase (EC 3.1.1.5), no gene assigned.
- NADH + H+ + trans-2,3-Dehydroacyl-[acyl-carrier protein] => NAD + Acyl-[acyl-carrier protein] in the cytosol. acyl-[acyl-carrier-protein]:NAD+ oxidoreductase (EC 1.3.1.9), no gene assigned.
- NADH + H+ + Q => NAD + QH2 in the cytosol. NADH:ubiquinone oxidoreductase (EC 1.6.5.3), no gene assigned.
- (R)-3-Hydroxyacyl-CoA <=> H2O + cis-2,3-Dehydroacyl-CoA in the cytosol. (3R)-3-Hydroxyacyl-CoA hydro-lyase (EC 4.2.1.17), no gene assigned.
- H2O + GM3 => Neu5Ac + LacCer in the cytosol. rxn06394 (EC 3.2.1.18), no gene assigned.
- Base Q + tRNA guanine => H+ + Guanine + tRNA queuine in the cytosol. tRNA-guanine:queuine tRNA-ribosyltransferase (EC 2.4.2.29), no gene assigned.
- H2O + Monoamide of a dicarboxylic acid => NH3 + Dicarboxylate in the cytosol. Monoamide of a dicarboxylic acid amidohydrolase (EC 3.5.1.3), no gene assigned.
- H2O + Monocarboxylic acid amide => NH3 + Carboxylic acid in the cytosol. Monocarboxylic acid amide amidohydrolase (EC 3.5.1.4), no gene assigned.
- H2O + S-(2-Hydroxyacyl)glutathione => GSH + 2-Hydroxy carboxylate in the cytosol. S-(2-Hydroxyacyl)glutathione hydrolase (EC 3.1.2.6), no gene assigned.
- 2 GSH + 2 H+ + Arsenate <=> H2O + Oxidized glutathione + Arsenite in the cytosol. arsenate reductase (EC 1.20.4.1), no gene assigned.
- Ribonucleoside triphosphate + trdrd => H2O + 2'-Deoxyribonucleoside triphosphate + trdox in the cytosol. 2'-Deoxyribonucleoside triphosphate:oxydized-thioredoxin (EC 1.17.4.2), no gene assigned.
- H2O + GD1a => Neu5Ac + GM1 in the cytosol. rxn06760 (EC 3.2.1.18), no gene assigned.
- H2O + GM1 => Galactose + GM2 in the cytosol. D-Galactosyl-N-acetyl-D-galactosaminyl-(N-acetylneuraminyl)-D- (EC 3.2.1.23), no gene assigned.
- H2O + GM2 => Neu5Ac + GA2 in the cytosol. rxn06752 (EC 3.2.1.18), no gene assigned.
- H2O + Cyanoglycoside => D-Glucose + Cyanohydrin in the cytosol. Cyanoglycoside glucohydrolase (EC 3.2.1.21), no gene assigned.
- H2O + Formyl-L-methionyl peptide <=> Formate + H+ + Methionyl peptide in the cytosol. Formyl-L-methionyl peptide amidohydrolase (EC 3.5.1.88), no gene assigned.
- 2 H+ + O2- + Reduced rubredoxin <=> H2O2 + Oxidized rubredoxin in the cytosol. rubredoxin:superoxide oxidoreductase (EC 1.15.1.2), no gene assigned.
- H2O + Amide => NH3 + Carboxylic acid in the cytosol. rxn07056 (EC 3.5.1.1, 3.5.1.2, 3.5.1.3, 3.5.1.4, 3.5.1.5, 3.5.1.6, 3.5.1.12, 3.5.1.19, 3.5.1.20, 3.5.1.29, 3.5.1.30, 3.5.1.35, 3.5.1.38, 3.5.1.42, 3.5.1.43, 3.5.1.44), no gene assigned.
- NH3 + Amide => H2O + H+ + Amidines in the cytosol. rxn07059 (EC 3.5.3.5, 3.5.3.6, 3.5.3.9, 3.5.3.12, 3.5.3.13), no gene assigned.
- NADPH + H+ + 3-oxo-cis-dodec-5-enoyl-[acyl-carrier protein] => NADP + (R)-3-hydroxy-cis-dodec-5-enoyl-[acyl-carrier protein] in the cytosol. 3-oxoacyl-[acyl-carrier-protein] reductase (n-C12:1) (EC 1.1.1.100), no gene assigned.
- NADPH + H+ + 3-oxo-cis-myristol-7-eoyl-[acyl-carrier protein] => NADP + (R)-3-hydroxy-cis-myristol-7-eoyl-[acyl-carrier protein] in the cytosol. 3-oxoacyl-[acyl-carrier-protein] reductase (n-C14:1) (EC 1.1.1.100), no gene assigned.
- NADPH + H+ + 3-oxo-cis-palm-9-eoyl-[acyl-carrier protein] => NADP + (R)-3-hydroxy-cis-palm-9-eoyl-[acyl-carrier protein] in the cytosol. 3-oxoacyl-[acyl-carrier-protein] reductase (n-C16:1) (EC 1.1.1.100), no gene assigned.
- NADPH + H+ + 3-Oxooctadecanoyl-[acyl-carrier protein] => NADP + R-3-Hydroxyoctadecanoyl-acyl-carrierprotein- in the cytosol. 3-oxoacyl-[acyl-carrier-protein] reductase (n-C18:0) (EC 1.1.1.100), no gene assigned.
- NADPH + H+ + 3-oxo-cis-vacc-11-enoyl-[acyl-carrier protein] => NADP + (R)-3-hydroxy-cis-vacc-11-enoyl-[acyl-carrier protein] in the cytosol. 3-oxoacyl-[acyl-carrier-protein] reductase (n-C18:1) (EC 1.1.1.100), no gene assigned.
- NADPH + H+ + Acetoacetyl-ACP => NADP + (R)-3-Hydroxyacyl-[acyl-carrier protein] in the cytosol. 3-oxoacyl-[acyl-carrier-protein] reductase (n-C4:0) (EC 1.1.1.100), no gene assigned.
- S-Adenosyl-L-methionine + S + Dethiobiotin => L-Methionine + H+ + BIOT + 5'-Deoxyadenosine in the cytosol. Biotin synthase (EC 2.8.1.6), no gene assigned.
- ATP + 1,2-Diacyl-sn-glycerol didodecanoyl => ADP + 1,2-didodecanoyl-sn-glycerol 3-phosphate in the cytosol. diacylglycerol kinase (n-C12:0) (EC 2.7.1.107), no gene assigned.
- ATP + 1,2-Diacyl-sn-glycerol ditetradecanoyl => ADP + 1,2-ditetradecanoyl-sn-glycerol 3-phosphate in the cytosol. diacylglycerol kinase (n-C14:0) (EC 2.7.1.107), no gene assigned.
- ATP + 1,2-Diacyl-sn-glycerol ditetradec-7-enoyl => ADP + 1,2-ditetradec-7-enoyl-sn-glycerol 3-phosphate in the cytosol. diacylglycerol kinase (n-C14:1) (EC 2.7.1.107), no gene assigned.
- ATP + 1,2-Diacyl-sn-glycerol dihexadecanoyl => ADP + 1,2-dihexadecanoyl-sn-glycerol 3-phosphate in the cytosol. diacylglycerol kinase (n-C16:0) (EC 2.7.1.107), no gene assigned.
- ATP + 1,2-Diacyl-sn-glycerol dihexadec-9-enoyl => ADP + 1,2-dihexadec-9-enoyl-sn-glycerol 3-phosphate in the cytosol. diacylglycerol kinase (n-C16:1) (EC 2.7.1.107), no gene assigned.
- ATP + 1,2-Diacyl-sn-glycerol dioctadecanoyl => ADP + 1,2-dioctadecanoyl-sn-glycerol 3-phosphate in the cytosol. diacylglycerol kinase (n-C18:0) (EC 2.7.1.107), no gene assigned.
- ATP + 1,2-Diacyl-sn-glycerol dioctadec-11-enoyl => ADP + 1,2-dioctadec-11-enoyl-sn-glycerol 3-phosphate in the cytosol. diacylglycerol kinase (n-C18:1) (EC 2.7.1.107), no gene assigned.
- NADH + H+ + trans-3-cis-5-dodecenoyl-[acyl-carrier protein] => NAD + cis-dodec-5-enoyl-[acyl-carrier protein] in the cytosol. enoyl-[acyl-carrier-protein] reductase (NADH) (n-C12:1) (EC 1.3.1.9), no gene assigned.
- NADH + H+ + trans-3-cis-7-myristoleoyl-[acyl-carrier protein] => NAD + Tetradecenoyl-ACP in the cytosol. enoyl-[acyl-carrier-protein] reductase (NADH) (n-C14:1) (EC 1.3.1.9), no gene assigned.
- NADH + H+ + trans-3-cis-9-palmitoleoyl-[acyl-carrier protein] => NAD + Hexadecenoyl-ACP in the cytosol. enoyl-[acyl-carrier-protein] reductase (NADH) (n-C16:1) (EC 1.3.1.9), no gene assigned.
- NADH + H+ + trans-octadec-2-enoyl-[acyl-carrier protein] => NAD + Octadecanoyl-ACP in the cytosol. enoyl-[acyl-carrier-protein] reductase (NADH) (n-C18:0) (EC 1.3.1.9), no gene assigned.
- NADH + H+ + trans-3-cis-11-vacceoyl-[acyl-carrier protein] => NAD + Octadecenoyl-ACP in the cytosol. enoyl-[acyl-carrier-protein] reductase (NADH) (n-C18:1) (EC 1.3.1.9), no gene assigned.
- H2O + (2E)-Octadecenoyl-CoA => (S)-3-Hydroxyoctadecanoyl-CoA in the cytosol. 3-hydroxyacyl-CoA dehydratase (3-hydroxyoctadecanoyl-CoA) (EC 4.2.1.17), no gene assigned.
- ATP + CoA + H+ + Decanoate => PPi + AMP + Decanoyl-CoA in the cytosol. fatty-acid-CoA ligase (decanoate transport via vectoral Co-A coupling) (EC 6.2.1.3), no gene assigned.
- ATP + CoA + H+ + Hexanoate => PPi + AMP + Hexanoyl-CoA in the cytosol. fatty-acid-CoA ligase (hexanoate transport via vectoral Co-A coupling) (EC 6.2.1.3), no gene assigned.
- ATP + CoA + H+ + octanoate => PPi + AMP + Octanoyl-CoA in the cytosol. fatty-acid-CoA ligase (octanoate transport via vectoral Co-A coupling) (EC 6.2.1.3), no gene assigned.
- H2O + Glycerophosphoserine => L-Serine + Glycerol-3-phosphate in the cytosol. Glycerophosphodiester phosphodiesterase (Glycerophosphoserine) (EC 3.1.4.46), no gene assigned.
- ATP + L-Serine + 2,3-Dihydroxybenzoate => ADP + Phosphate + H+ + 2,3-Dihydroxy-N-benzoyl-L-serine in the cytosol. 2,3-Dihydroxybenzoate:L-serine ligase (EC 6.3.2.14), no gene assigned.
- ATP + L-Serine + 2,3-Dihydroxybenzoate => PPi + AMP + 2,3-Dihydroxy-N-benzoyl-L-serine in the cytosol. 2,3-Dihydroxybenzoate:L-serine ligase (EC 6.3.2.14), no gene assigned.
- H2O + 1-Acyl-sn-glycero-3-phosphoethanolamine dodecanoyl => H+ + Glycerophosphoethanolamine + ddca in the cytosol. Lysophospholipase L1 (2-acylglycerophosphoethanolamine, n-C12:0) (periplasm) (EC 3.1.1.5), no gene assigned.
- H2O + 1-Acyl-sn-glycero-3-phosphoethanolamine tetradecanoyl => H+ + Glycerophosphoethanolamine + Myristic acid in the cytosol. Lysophospholipase L1 (2-acylglycerophosphoethanolamine, n-C14:0) (periplasm) (EC 3.1.1.5), no gene assigned.
- H2O + 1-Acyl-sn-glycero-3-phosphoethanolamine tetradec-7-enoyl => H+ + Glycerophosphoethanolamine + tetradecenoate in the cytosol. Lysophospholipase L1 (2-acylglycerophosphoethanolamine, n-C14:1) (periplasm) (EC 3.1.1.5), no gene assigned.
- H2O + 1-Acyl-sn-glycero-3-phosphoethanolamine hexadecanoyl => H+ + Palmitate + Glycerophosphoethanolamine in the cytosol. Lysophospholipase L1 (2-acylglycerophosphoethanolamine, n-C16:0) (periplasm) (EC 3.1.1.5), no gene assigned.
- H2O + 1-Acyl-sn-glycero-3-phosphoethanolamine hexadec-9-enoyl => H+ + Glycerophosphoethanolamine + hexadecenoate in the cytosol. Lysophospholipase L1 (2-acylglycerophosphoethanolamine, n-C16:1) (periplasm) (EC 3.1.1.5), no gene assigned.
- H2O + H+ + L-2-Lysophosphatidylethanolamine => Glycerophosphoethanolamine + ocdca in the cytosol. Lysophospholipase L1 (2-acylglycerophosphoethanolamine, n-C18:0) (periplasm) (EC 3.1.1.5), no gene assigned.
- H2O + L-2-Lysophosphatidylethanolamine => H+ + Glycerophosphoethanolamine + octadecenoate in the cytosol. Lysophospholipase L1 (2-acylglycerophosphoethanolamine, n-C18:1) (periplasm) (EC 3.1.1.5), no gene assigned.
- H2O + 1-Acyl-sn-glycero-3-phosphoglycerol dodecanoyl => H+ + ddca + Glycerophosphoglycerol in the cytosol. Lysophospholipase L1 (2-acylglycerophosphoglycerol, n-C12:0) (periplasm) (EC 3.1.1.5), no gene assigned.
- H2O + Glycerophosphoglycerol => Glycerol-3-phosphate + Glycerol in the cytosol. Glycerophosphodiester phosphodiesterase (Glycerophosphoglycerol) (EC 3.1.4.46), no gene assigned.
- H2O + 1-Acyl-sn-glycero-3-phosphoglycerol tetradecanoyl => H+ + Glycerophosphoglycerol + Myristic acid in the cytosol. Lysophospholipase L1 (2-acylglycerophosphoglycerol, n-C14:0) (periplasm) (EC 3.1.1.5), no gene assigned.
- H2O + 1-Acyl-sn-glycero-3-phosphoglycerol tetradec-7-enoyl => H+ + Glycerophosphoglycerol + tetradecenoate in the cytosol. Lysophospholipase L1 (2-acylglycerophosphoglycerol, n-C14:1) (periplasm) (EC 3.1.1.5), no gene assigned.
- H2O + 1-Acyl-sn-glycero-3-phosphoglycerol hexadecanoyl => H+ + Palmitate + Glycerophosphoglycerol in the cytosol. Lysophospholipase L1 (2-acylglycerophosphoglycerol, n-C16:0) (periplasm) (EC 3.1.1.5), no gene assigned.
- H2O + 1-Acyl-sn-glycero-3-phosphoglycerol hexadec-9-enoyl => H+ + Glycerophosphoglycerol + hexadecenoate in the cytosol. Lysophospholipase L1 (2-acylglycerophosphoglycerol, n-C16:1) (periplasm) (EC 3.1.1.5), no gene assigned.
- H2O + 1-Acyl-sn-glycero-3-phosphoglycerol octadecanoyl => H+ + ocdca + Glycerophosphoglycerol in the cytosol. Lysophospholipase L1 (2-acylglycerophosphoglycerol, n-C18:0) (periplasm) (EC 3.1.1.5), no gene assigned.
- H2O + 1-Acyl-sn-glycero-3-phosphoglycerol octadec-11-enoyl => H+ + Glycerophosphoglycerol + octadecenoate in the cytosol. Lysophospholipase L1 (2-acylglycerophosphoglycerol, n-C18:1) (periplasm) (EC 3.1.1.5), no gene assigned.
- H2O + 2-dodecanoyl-sn-glycerol 3-phosphate => H+ + Glycerol-3-phosphate + ddca in the cytosol. Lysophospholipase L2 (2-acylglycerophosphotidate, n-C12:0) (EC 3.1.1.5), no gene assigned.
- H2O + 2-tetradecanoyl-sn-glycerol 3-phosphate => H+ + Glycerol-3-phosphate + Myristic acid in the cytosol. Lysophospholipase L2 (2-acylglycerophosphotidate, n-C14:0) (EC 3.1.1.5), no gene assigned.
- H2O + 2-tetradec-7-enoyl-sn-glycerol 3-phosphate => H+ + Glycerol-3-phosphate + tetradecenoate in the cytosol. Lysophospholipase L2 (2-acylglycerophosphotidate, n-C14:1) (EC 3.1.1.5), no gene assigned.
- H2O + 2-hexadecanoyl-sn-glycerol 3-phosphate => H+ + Glycerol-3-phosphate + Palmitate in the cytosol. Lysophospholipase L2 (2-acylglycerophosphotidate, n-C16:0) (EC 3.1.1.5), no gene assigned.
- H2O + 2-hexadec-9-enoyl-sn-glycerol 3-phosphate => H+ + Glycerol-3-phosphate + hexadecenoate in the cytosol. Lysophospholipase L2 (2-acylglycerophosphotidate, n-C16:1) (EC 3.1.1.5), no gene assigned.
- H2O + 2-octadecanoyl-sn-glycerol 3-phosphate => H+ + Glycerol-3-phosphate + ocdca in the cytosol. Lysophospholipase L2 (2-acylglycerophosphotidate, n-C18:0) (EC 3.1.1.5), no gene assigned.
- H2O + 2-octadec-11-enoyl-sn-glycerol 3-phosphate => H+ + Glycerol-3-phosphate + octadecenoate in the cytosol. Lysophospholipase L2 (2-acylglycerophosphotidate, n-C18:1) (EC 3.1.1.5), no gene assigned.
- H2O + 2-Acyl-sn-glycero-3-phosphoethanolamine dodecanoyl => H+ + Glycerophosphoethanolamine + ddca in the cytosol. Lysophospholipase L2 (2-acylglycerophosphoethanolamine, n-C12:0) (EC 3.1.1.5), no gene assigned.
- H2O + 2-Acyl-sn-glycero-3-phosphoethanolamine tetradecanoyl => H+ + Glycerophosphoethanolamine + Myristic acid in the cytosol. Lysophospholipase L2 (2-acylglycerophosphoethanolamine, n-C14:0) (EC 3.1.1.5), no gene assigned.
- H2O + 2-Acyl-sn-glycero-3-phosphoethanolamine tetradec-7-enoyl => H+ + Glycerophosphoethanolamine + tetradecenoate in the cytosol. Lysophospholipase L2 (2-acylglycerophosphoethanolamine, n-C14:1) (EC 3.1.1.5), no gene assigned.
- H2O + 2-Acyl-sn-glycero-3-phosphoethanolamine (n-C16:0) => H+ + Palmitate + Glycerophosphoethanolamine in the cytosol. Lysophospholipase L2 (2-acylglycerophosphoethanolamine, n-C16:0) (EC 3.1.1.5), no gene assigned.
- H2O + 2-Acyl-sn-glycero-3-phosphoethanolamine hexadec-9-enoyl => H+ + Glycerophosphoethanolamine + hexadecenoate in the cytosol. Lysophospholipase L2 (2-acylglycerophosphoethanolamine, n-C16:1) (EC 3.1.1.5), no gene assigned.
- H2O + 2-Acyl-sn-glycero-3-phosphoethanolamine (n-C18:0) => H+ + Glycerophosphoethanolamine + ocdca in the cytosol. Lysophospholipase L2 (2-acylglycerophosphoethanolamine, n-C18:0) (EC 3.1.1.5), no gene assigned.
- H2O + 2-Acyl-sn-glycero-3-phosphoethanolamine octadec-11-enoyl => H+ + Glycerophosphoethanolamine + octadecenoate in the cytosol. Lysophospholipase L2 (2-acylglycerophosphoethanolamine, n-C18:1) (EC 3.1.1.5), no gene assigned.
- H2O + 2-Acyl-sn-glycero-3-phosphoglycerol dodecanoyl => H+ + ddca + Glycerophosphoglycerol in the cytosol. Lysophospholipase L2 (2-acylglycerophosphoglycerol, n-C12:0) (EC 3.1.1.5), no gene assigned.
- H2O + 2-Acyl-sn-glycero-3-phosphoglycerol tetradecanoyl => H+ + Glycerophosphoglycerol + Myristic acid in the cytosol. Lysophospholipase L2 (2-acylglycerophosphoglycerol, n-C14:0) (EC 3.1.1.5), no gene assigned.
- H2O + 2-Acyl-sn-glycero-3-phosphoglycerol tetradec-7-enoyl => H+ + Glycerophosphoglycerol + tetradecenoate in the cytosol. Lysophospholipase L2 (2-acylglycerophosphoglycerol, n-C14:1) (EC 3.1.1.5), no gene assigned.
- H2O + 2-Acyl-sn-glycero-3-phosphoglycerol hexadecanoyl => H+ + Palmitate + Glycerophosphoglycerol in the cytosol. Lysophospholipase L2 (2-acylglycerophosphoglycerol, n-C16:0) (EC 3.1.1.5), no gene assigned.
- H2O + 2-Acyl-sn-glycero-3-phosphoglycerol hexadec-9-enoyl => H+ + Glycerophosphoglycerol + hexadecenoate in the cytosol. Lysophospholipase L2 (2-acylglycerophosphoglycerol, n-C16:1) (EC 3.1.1.5), no gene assigned.
- H2O + 2-Acyl-sn-glycero-3-phosphoglycerol octadecanoyl => H+ + ocdca + Glycerophosphoglycerol in the cytosol. Lysophospholipase L2 (2-acylglycerophosphoglycerol, n-C18:0) (EC 3.1.1.5), no gene assigned.
- H2O + 2-Acyl-sn-glycero-3-phosphoglycerol octadec-11-enoyl => H+ + Glycerophosphoglycerol + octadecenoate in the cytosol. Lysophospholipase L2 (2-acylglycerophosphoglycerol, n-C18:1) (EC 3.1.1.5), no gene assigned.
- ATP + L-Lysine + H+ + tRNA(Lys) => PPi + AMP + L-Lysine-tRNA (Lys) in the cytosol. Lysyl-tRNA synthetase (EC 6.1.1.6), no gene assigned.
- H2O + two disacharide linked murein units, pentapeptide crosslinked tetrapeptide (A2pm->D-ala) (middle of chain) <=> Ala-Ala + two disacharide linked murein units, tripeptide crosslinked tetrapeptide (A2pm->D-ala) (middle of chain) in the cytosol. murein L,D-carboxypeptidase (murein5px4p) (periplasm) (EC 3.4.17.13), no gene assigned.
- H2O + two linked disacharide pentapeptide murein units (uncrosslinked, middle of chain) <=> Ala-Ala + two linked disacharide pentapeptide and tripeptide murein units (uncrosslinked, middle of chain) in the cytosol. murein L,D-carboxypeptidase (murein5p5p) (periplasm) (EC 3.4.17.13), no gene assigned.
- H2O + dIMP => Phosphate + H+ + Deoxyinosine in the cytosol. 5'-nucleotidase (dIMP) (EC 3.1.3.5), no gene assigned.
- H2O + GTP => H+ + Guanosine + Triphosphate in the cytosol. Nucleoside triphosphate tripolyhydrolase (EC 3.1.5.1), no gene assigned.
- H2O + UDP-N-acetylglucosamine => UMP + N-Acetyl-D-glucosamine1-phosphate in the cytosol. UDP-N-acetyl-D-glucosamine pyrophosphohydrolase (periplasm) (EC 3.6.1.45), no gene assigned.
- H2O + UDP-galactose => UMP + D-Galactose 1-phosphate in the cytosol. UDPgalactose pyrophosphohydrolase (EC 3.6.1.45), no gene assigned.
- H2O + UDPglucuronate => UMP + D-Glucuronate 1-phosphate in the cytosol. UDP-D-glucuronate pyrophosphohydrolase (periplasm) (EC 3.6.1.45), no gene assigned.
- NADH + H+ + L-Sorbose => NAD + D-Gulitol in the cytosol. L-sorbitol dehydrogenase (L-sorbose-producing) (EC 1.1.1.14), no gene assigned.
- Amylose <=> Glycogen in the cytosol. 1,4-alpha-glucan branching enzyme (EC 2.4.1.18), no gene assigned.
- Phosphate + H+ + Glycogen <=> Glucose-1-phosphate + glycogen(n-1) in the cytosol. cpd00155 phosphorylase (EC 2.4.1.1), no gene assigned.
- Phosphate + H+ + branching glycogen <=> Glucose-1-phosphate + glycogen(n-1)branch in the cytosol. glycogen phosphorylase (EC 2.4.1.1), no gene assigned.
- ADPglucose + glycogen(n-1) <=> ADP + Glycogen in the cytosol. glycogen synthase (ADPGlc) (EC 2.4.1.21), no gene assigned.
- Glycogen <=> branching glycogen in the cytosol. 1,4-alpha-glucan branching enzyme (glycogen -> bglycogen) (EC 2.4.1.18), no gene assigned.
- UDP-glucose + glycogen(n-1) <=> UDP + Glycogen in the cytosol. glycogen synthase (UDPGlc) (EC 2.4.1.11), no gene assigned.
- ATP + CoA + H+ + hexacosanoate => PPi + AMP + Hexacosanoyl-CoA in the cytosol. fatty-acid--CoA ligase (n-C26:0), peroxisomal (EC 6.2.1.3), no gene assigned.
- ATP + CoA + H+ + tetracosanoate => PPi + AMP + Lignoceroyl-CoA in the cytosol. fatty-acid--CoA ligase (n-C24:0), peroxisomal (EC 6.2.1.3), no gene assigned.
- ATP + CoA + H+ + octadecynoate => PPi + AMP + Octadecynoyl-CoA in the cytosol. fatty-acid--CoA ligase (octadecynoate) (EC 6.2.1.3), no gene assigned.
- H2O + trans-Hexacos-2-enoyl-CoA <=> (S)-3-Hydroxyhexacosyl-CoA in the cytosol. 3-hydroxyacyl-CoA dehydratase (3-hydroxyhexacosyl-CoA), peroxisomal (EC 4.2.1.17), no gene assigned.
- S + Dethiobiotin => 2 H+ + BIOT in the cytosol. biotin synthase (EC 2.8.1.6), no gene assigned.
- AIR => Phosphate + Glycolaldehyde + Toxopyrimidine in the cytosol. 4-amino-5-hydroxymethyl-2-methylpyrimidine synthetase, no gene assigned.
- Starch <=> Dextrin in the cytosol. alpha-amylase (EC 3.2.1.1), no gene assigned.
- ATP + CoA + Fatty acid (Iso-C16:1) => PPi + AMP + Iso-C16:1 CoA in the cytosol. fatty-acid--CoA ligase (Iso-C16:1) (EC 6.2.1.3), no gene assigned.
- ATP + CoA + Fatty acid (Anteiso-C17:1) => PPi + AMP + Anteiso-C17:1 CoA in the cytosol. fatty-acid--CoA ligase (anteiso-C17:1) (EC 6.2.1.3), no gene assigned.
- ATP + CoA + Fatty acid (Iso-C17:1) => PPi + AMP + Iso-C17:1 CoA in the cytosol. fatty-acid--CoA ligase (Iso-C17:1) (EC 6.2.1.3), no gene assigned.
- H2O + CMP + H+ => NH3 + UMP in the cytosol. dCMP deaminase (CMP) (EC 3.5.4.12), no gene assigned.
- NAD + GTP => NADP + GDP in the cytosol. NAD kinase (GTP) (EC 2.7.1.23), no gene assigned.
- NAD + dGTP => NADP + dGDP in the cytosol. NAD kinase (dGTP) (EC 2.7.1.23), no gene assigned.
- NAD + TTP => NADP + dTDP in the cytosol. NAD kinase (dTTP) (EC 2.7.1.23), no gene assigned.
- ATP + 1,2-Diisoheptadecanoyl-sn-glycerol => ADP + 1,2-diisoheptadecanoyl-sn-glycerol 3-phosphate in the cytosol. isoheptadecanoyl-Diacylglycerol kinase (EC 2.7.1.107), no gene assigned.
- ATP + 1,2-Dianteisoheptadecanoyl-sn-glycerol => ADP + 1,2-dianteisoheptadecanoyl-sn-glycerol 3-phosphate in the cytosol. anteisoheptadecanoyl-Diacylglycerol kinase (EC 2.7.1.107), no gene assigned.
- ATP + 1,2-Diisotetradecanoyl-sn-glycerol => ADP + 1,2-diisotetradecanoyl-sn-glycerol 3-phosphate in the cytosol. isotetradecanoyl-Diacylglycerol kinase (EC 2.7.1.107), no gene assigned.
- ATP + 1,2-Diisopentadecanoyl-sn-glycerol => ADP + 1,2-diisopentadecanoyl-sn-glycerol 3-phosphate in the cytosol. isopentadecanoyl-Diacylglycerol kinase (EC 2.7.1.107), no gene assigned.
- ATP + 1,2-Dianteisopentadecanoyl-sn-glycerol => ADP + 1,2-dianteisopentadecanoyl-sn-glycerol 3-phosphate in the cytosol. anteisopentadecanoyl-Diacylglycerol kinase (EC 2.7.1.107), no gene assigned.
- ATP + 1,2-Diisohexadecanoyl-sn-glycerol => ADP + 1,2-diisohexadecanoyl-sn-glycerol 3-phosphate in the cytosol. isohexadecanoyl-Diacylglycerol kinase (EC 2.7.1.107), no gene assigned.
- ATP + CoA + H+ + fa1 => PPi + AMP + Iso-C14:0 CoA in the cytosol. fatty-acid--CoA ligase (Iso-C14:0) (EC 6.2.1.3), no gene assigned.
- ATP + CoA + H+ + fa4 => PPi + AMP + Anteiso-C15:0 CoA in the cytosol. fatty-acid--CoA ligase (anteiso-C15:0) (EC 6.2.1.3), no gene assigned.
- ATP + CoA + H+ + fa3 => PPi + AMP + Iso-C15:0 CoA in the cytosol. fatty-acid--CoA ligase (Iso-C15:0) (EC 6.2.1.3), no gene assigned.
- ATP + CoA + H+ + fa6 => PPi + AMP + Iso-C16:0 CoA in the cytosol. fatty-acid--CoA ligase (Iso-C16:0) (EC 6.2.1.3), no gene assigned.
- ATP + CoA + H+ + fa12 => PPi + AMP + Anteiso-C17:0 CoA in the cytosol. fatty-acid--CoA ligase (anteiso-C17:0) (EC 6.2.1.3), no gene assigned.
- ATP + CoA + H+ + fa11 => PPi + AMP + Iso-C17:0 CoA in the cytosol. fatty-acid--CoA ligase (Iso-C17:0) (EC 6.2.1.3), no gene assigned.
- S-Adenosyl-L-methionine + tRNA guanine => S-Adenosyl-homocysteine + H+ + tRNA containing N1-methylguanine in the cytosol. S-Adenosyl-L-methionine:tRNA (guanine-N1-)-methyltransferase (EC 2.1.1.31), no gene assigned.
- S-Adenosyl-L-methionine + tRNA guanine => S-Adenosyl-homocysteine + tRNA containing N7-methylguanine in the cytosol. S-Adenosyl-L-methionine:tRNA (guanine-N7-)-methyltransferase (EC 2.1.1.33), no gene assigned.
- H2O + Penicillin G => H+ + Benzylpenicilloic acid in the cytosol. rxn11599 (EC 3.5.2.6), no gene assigned.
- D-Threonine => Glycine + Acetaldehyde in the cytosol. D-threonine acetaldehyde-lyase (glycine-forming) (EC 4.1.2.42), no gene assigned.
- D-Allothreonine => Glycine + Acetaldehyde in the cytosol. rxn11730 (EC 4.1.2.42), no gene assigned.
- Fe2+ + Protoporphyrin <=> Heme + 2 H+ in the cytosol. ferrochelatase, no gene assigned.
- H2O + Crotonyl-CoA <=> 3-Hydroxybutyryl-CoA in the cytosol. 3-Hydroxybutyryl-CoA-hydratase, no gene assigned.
- NAD + 3-Hydroxybutyryl-CoA <=> NADH + H+ + Acetoacetyl-CoA in the cytosol. 3-Hydroxybutyryl-CoA-reductase, no gene assigned.
- NADP + H+ + ferrodoxin (reduced form 4:2) <=> NADPH + ferrodoxin (oxidized form 4:2) in the cytosol. ferredoxin-NADP reductase (EC 1.18.1.2), no gene assigned.
- 2 Undecaprenyl-diphospho-N-acetylmuramoyl--N-acetylglucosamine-L-ala-D-glu-meso-2-6-diaminopimeloyl-D-ala-D-ala => 2 H+ + 2 Bactoprenyl diphosphate + two linked disacharide pentapeptide murein units (uncrosslinked, middle of chain) in the cytosol. Peptidoglycan subunit synthesis, no gene assigned.
- AMP + Cytochrome c3+ + Selenite => 2 H+ + Cytochrome c2+ + Adenylylselenate in the cytosol. AMP,sulfite:(acceptor) oxidoreductase (EC 1.8.99.2), no gene assigned.
- 2 Cytochrome c2+ + Adenylylselenate => AMP + 2 Cytochrome c3+ + Selenite in the cytosol. AMP,sulfite:(acceptor) oxidoreductase (EC 1.8.99.2), no gene assigned.
- ATP + Protein tyrosine => ADP + Protein tyrosine phosphate in the cytosol. ATP:[protein]-L-tyrosine O-phosphotransferase (receptor-type) (EC 2.7.10.1, 2.7.10.2, 2.7.12.1, 2.7.12.2), no gene assigned.
- H2O + Protein tyrosine phosphate => Phosphate + H+ + Protein tyrosine in the cytosol. Protein-tyrosine-phosphate phosphohydrolase (EC 3.1.3.48), no gene assigned.
- NADH + H+ + Aldose => NAD + Alditol in the cytosol. Alditol:NAD+ 1-oxidoreductase (EC 1.1.1.21), no gene assigned.
- NADP + Alditol <=> NADPH + H+ + Aldose in the cytosol. Alditol:NADP+ 1-oxidoreductase (EC 1.1.1.21), no gene assigned.